Pathway: Inositol phosphate metabolism - Flavobacterium alkalisoli
KEGG pathway fak00562
Organism: Flavobacterium alkalisoli (Prokaryotes > Bacteria > Bacteroidota > Flavobacterium)
The steps and any description are KEGG's general ones. This genome's genes are matched to them by orthology.
Class: Metabolism > Carbohydrate metabolism

## Reactions
Glycerone phosphate => D-Glyceraldehyde 3-phosphate. D-Glyceraldehyde 3-phosphate <=> Glycerone phosphate (R01015, EC 5.3.1.1). Catalysed by triosephosphate isomerase (TIM): FUA48_10165.
Phytic acid => D-myo-Inositol 1,2,4,5,6-pentakisphosphate. Phytic acid + H2O <=> D-myo-Inositol 1,2,4,5,6-pentakisphosphate + Orthophosphate (R03371, EC 3.1.3.8). Catalysed by 3-phytase: FUA48_05370.
